Organism: Jannaschia seohaensis. Proteins placed by automatic annotation (unreviewed entries).

Sub-pathway: L-serine from 3-phospho-D-glycerate
Step 1 of 3: phosphoglycerate dehydrogenase (EC 1.1.1.95). Genes: BCF38_112112 (A0A2Y9B423)
  (2R)-3-phosphoglycerate + NAD(+) = 3-phosphooxypyruvate + NADH + H(+) [RHEA:12641]
Step 2 of 3: phosphoserine transaminase (EC 2.6.1.52). Genes: BCF38_112113 (A0A2Y9B171)
  O-phospho-L-serine + 2-oxoglutarate = 3-phosphooxypyruvate + L-glutamate [RHEA:14329]
Step 3 of 3: phosphoserine phosphatase (EC 3.1.3.3). Genes: BCF38_112116 (A0A2Y9C2T1)
  O-phospho-L-serine + H2O = L-serine + phosphate [RHEA:21208]
  O-phospho-D-serine + H2O = D-serine + phosphate [RHEA:24873]

Pathway: L-serine biosynthesis (amino-acid biosynthesis) in Jannaschia seohaensis.
